MapMan bin: RNA processing > organelle machineries
Species: Galdieria sulphuraria
Database: MapMan bin assignment (Mercator4 X4, Ensembl Plants 39)
Identifier: 16.10
Parent bin: RNA processing
Child terms with annotated genes: RNA processing > organelle machineries > RNA splicing (1); RNA processing > organelle machineries > ribonuclease activities (5); RNA processing > organelle machineries > RNA modification (2)

RNA processing > organelle machineries > RNA splicing (1):
Gasu_29490

RNA processing > organelle machineries > ribonuclease activities (5):
Gasu_08020, Gasu_30840, Gasu_33090, Gasu_45260, Gasu_50820

RNA processing > organelle machineries > RNA modification (2):
- Gasu_55970 (tRNA (5-methylaminomethyl-2-thiouridylate)-methyltransferase)
- Gasu_07230 (tRNA-specific adenosine deaminase)
